XMP biosynthesis via de novo pathway in Natronobacterium gregoryi SP2

Class: Purine metabolism. Proteins placed by automatic annotation (unreviewed entries).

Sub-pathway: XMP from IMP
Step 1 of 1: IMP dehydrogenase (EC 1.1.1.205). Genes: guaB (Natgr_3267, L0AKR1)
  IMP + NAD(+) + H2O = XMP + NADH + H(+) [RHEA:11708]
